Glycosylphosphatidylinositol-anchor biosynthesis in Streptomyces shenzhenensis

Class: Glycolipid biosynthesis. Proteins placed by automatic annotation (unreviewed entries).

Other members. Genes: CTZ28_32510 (A0A3M0I0X4), CTZ28_22795 (A0A3M0I3B9), CTZ28_21400 (A0A3M0I7M6), CTZ28_05700 (A0A3M0IET4), CTZ28_01970 (A0A3M0IG22)
